# Phytohormone action > brassinosteroid > perception and signal transduction > transcription factor (BES/BZR)

Organism: Beta vulgaris subsp. vulgaris
Source: MapMan bin assignment (MapMan store resource 534)

Genes assigned to this bin (5):
bv1_013030_fxre bv4_085230_yfzt bv5_103320_zryh bv6_137710_nyuw bv8_201060_epwr

Identifier: 11.3.2.4
Parent bin: Phytohormone action > brassinosteroid > perception and signal transduction
